A KEGG organism pathway
Organism: Blastococcus brunescens (Prokaryotes > Bacteria > Actinomycetota > Blastococcus)
Derived from the reference map by orthology, which does not show that the pathway is active here.

Reactions
L-Glutamate => gamma-L-Glutamyl-L-cysteine. ATP + L-Glutamate + L-Cysteine <=> ADP + Orthophosphate + gamma-L-Glutamyl-L-cysteine (R00894, EC 6.3.2.2). Catalysed by glutamate---cysteine ligase / carboxylate-amine ligase: U6N30_13950, U6N30_20340, U6N30_24330.
Glutathione => Glutathione disulfide. Hydrogen peroxide + 2 Glutathione <=> Glutathione disulfide + 2 H2O (R00274, EC 1.11.1.9). Catalysed by glutathione peroxidase: U6N30_27675.
Cys-Gly => Glycine + L-Cysteine. Cys-Gly + H2O <=> L-Cysteine + Glycine (R00899, EC 3.4.11.2). Catalysed by aminopeptidase N: pepN (U6N30_06840).
R-S-Cysteinylglycine => S-Substituted L-cysteine + Glycine. R-S-Cysteinylglycine + H2O <=> S-Substituted L-cysteine + Glycine (R04951, EC 3.4.11.2). Catalysed by aminopeptidase N: pepN.
NADP+ => NADPH. Isocitrate + NADP+ <=> 2-Oxoglutarate + CO2 + NADPH + H+ (R00267, EC 1.1.1.42). Catalysed by isocitrate dehydrogenase: U6N30_24585.
NADP+ => NADPH. 6-Phospho-D-gluconate + NADP+ <=> D-Ribulose 5-phosphate + CO2 + NADPH + H+ (R01528, EC 1.1.1.44). Catalysed by 6-phosphogluconate dehydrogenase: gnd (U6N30_29965).
NADP+ => NADPH. beta-D-Glucose 6-phosphate + NADP+ <=> D-Glucono-1,5-lactone 6-phosphate + NADPH + H+ (R02736, EC 1.1.1.363, 1.1.1.49). Catalysed by glucose-6-phosphate 1-dehydrogenase: U6N30_29135.

The pathway described above: Glutathione metabolism - Blastococcus brunescens
KEGG pathway bbrg00480
Class: Metabolism > Metabolism of other amino acids
